Organism: Lentilactobacillus kefiri. Proteins placed by automatic annotation (unreviewed entries).

Sub-pathway: L-seryl-tRNA(Sec) from L-serine and tRNA(Sec)
Step 1 of 1: serine--tRNA ligase (EC 6.1.1.11). Genes: serS2 (LKE01_05900, A0A511DSF6)
  tRNA(Sec) + L-serine + ATP = L-seryl-tRNA(Sec) + AMP + diphosphate + H(+) [RHEA:42580]
  tRNA(Ser) + L-serine + ATP = L-seryl-tRNA(Ser) + AMP + diphosphate + H(+) [RHEA:12292]

Pathway: selenocysteinyl-tRNA(Sec) biosynthesis (aminoacyl-trna biosynthesis) in Lentilactobacillus kefiri.
